Polyketide sugar unit biosynthesis - Candidatus Vallotiella adelgis
KEGG pathway vcv00523
Organism: Candidatus Vallotiella adelgis (Prokaryotes > Bacteria > Betaproteobacteria > Vallotiella)
Derived from the reference map by orthology, which does not show that the pathway is active here.
Class: Metabolism > Metabolism of terpenoids and polyketides

dTDP-L-Rha biosynthesis, Glc-1P => dTDP-L-Rha (module M00793, complete in this genome)
Step 1: D-Glucose 1-phosphate => dTDP-glucose. dTTP + D-Glucose 1-phosphate <=> Diphosphate + dTDP-glucose (R02328, EC 2.7.7.24). Catalysed by glucose-1-phosphate thymidylyltransferase: rfbA (GJV44_00724).
Step 2: dTDP-glucose => dTDP-4-oxo-6-deoxy-D-glucose. dTDP-glucose <=> dTDP-4-oxo-6-deoxy-D-glucose + H2O (R06513, EC 4.2.1.46). Catalysed by dTDP-glucose 4,6-dehydratase: rfbB (GJV44_00725).
Step 3: dTDP-4-oxo-6-deoxy-D-glucose <=> dTDP-4-dehydro-beta-L-rhamnose (R06514, EC 5.1.3.13). Catalysed by dTDP-4-dehydrorhamnose 3,5-epimerase: rmlC (GJV44_00723).
Step 4: dTDP-4-dehydro-beta-L-rhamnose => dTDP-L-rhamnose. dTDP-L-rhamnose + NADP+ <=> dTDP-4-dehydro-beta-L-rhamnose + NADPH + H+ (R02777, EC 1.1.1.133). Catalysed by dTDP-4-dehydrorhamnose reductase: rmlD (GJV44_00722).

Modules complete in this genome
* dTDP-L-Rha biosynthesis, Glc-1P => dTDP-L-Rha (M00793)
